Purine nucleoside salvage in Aspergillus parasiticus

Class: Purine metabolism. Proteins placed by automatic annotation (unreviewed entries).

Member: purine-nucleoside phosphorylase (EC 2.4.2.1). Genes: BDV34DRAFT_231350 (A0A5N6D2C5)
  a purine D-ribonucleoside + phosphate = a purine nucleobase + alpha-D-ribose 1-phosphate [RHEA:19805]
